# RNA processing > organelle machinery > RNA modification > C-to-U RNA editing > RNA editing factor (OZ)

Organism: Medicago truncatula
Source: MapMan bin assignment (PLAZA 5.0)

Genes assigned to this bin (4):
Medtr1g032260, Medtr6g069400, Medtr7g087047, Medtr7g113360

Identifier: 16.11.3.3.3
Parent bin: RNA processing > organelle machinery > RNA modification > C-to-U RNA editing
